Two-component system - Paraburkholderia acidisoli
KEGG pathway pacs02020
Organism: Paraburkholderia acidisoli (Prokaryotes > Bacteria > Betaproteobacteria > Paraburkholderia)
Projected from a reference pathway through KEGG orthologs, so not all of it need apply to this organism.
Class: Environmental Information Processing > Signal transduction

Two-component signal transduction systems enable bacteria to sense, respond, and adapt to changes in their environment or in their intracellular state. Each two-component system consists of a sensor protein-histidine kinase (HK) and a response regulator (RR). In the prototypical two-component pathway, the sensor HK phosphorylates its own conserved His residue in response to a signal(s) in the environment. Subsequently, the phosphoryl group of HK is transferred onto a specific Asp residue on the RR. The activated RR can then effect changes in cellular physiology, often by regulating gene expression. Two-component pathways thus often enable cells to sense and respond to stimuli by inducing changes in transcription.

[Interactions and regulation (reference wiring, genes placed by orthology)]
Key: -> activation, -| inhibition, => induced expression, =| repressed expression, --- binding, -+- dissociation, ..> indirect effect, -/- lost interaction, ... state change.
Orthophosphate is linked to phoR (relation type not given)
phoR -> phoB (phosphorylation)
Potassium cation is linked to FAZ98_03730 [envZ] group (FAZ98_03730 [envZ], FAZ98_07155 [envZ], FAZ98_15715 [envZ], FAZ98_27230 [envZ]) (relation type not given)
FAZ98_03730 [envZ] group -> ompR group (ompR, FAZ98_03725 [ompR], FAZ98_15710 [ompR], FAZ98_27235 [ompR], FAZ98_27250 [ompR]) (phosphorylation)
D-Glucose is linked to FAZ98_15660 [rcsC] (relation type not given)
Copper is linked to FAZ98_20555 [cusS]/FAZ98_28450 [cusS] (relation type not given)
FAZ98_20555 [cusS]/FAZ98_28450 [cusS] -> FAZ98_20550 [cusR]/FAZ98_28455 [cusR] (phosphorylation)
FAZ98_14575 [baeS] -> FAZ98_14570 [baeR] (phosphorylation)
FAZ98_14570 [baeR] =| FAZ98_08365 [mdtA]/FAZ98_28425 [mdtA]/FAZ98_32325 [mdtA]; FAZ98_08370 [mdtB]/FAZ98_28420 [mdtB]/FAZ98_32320 [mdtB]; FAZ98_08375 [mdtC]/FAZ98_32315 [mdtC]; FAZ98_14580 [smeA]
L-Noradrenaline/L-Adrenaline -> FAZ98_33300 [qseC]
FAZ98_33300 [qseC] -> FAZ98_33295 [qseB] (phosphorylation)
FAZ98_33295 [qseB] => FAZ98_13755 [fliC]; FAZ98_13600 [fliA]; motA; flhD; flhC
Potassium cation -> FAZ98_04210 [kdpD]
FAZ98_04210 [kdpD] -> kdpE (phosphorylation)
kdpE => kdpA; kdpB; kdpC
FAZ98_28330 [tctE]/FAZ98_30070 [tctE] -> FAZ98_28325 [tctD]/FAZ98_30075 [tctD] (phosphorylation)
FAZ98_28325 [tctD]/FAZ98_30075 [tctD] => FAZ98_25285 [tctA]; FAZ98_25290 [tctB]
FAZ98_06165 [glnD] -> glnK
glnK -> FAZ98_05395 [glnL]
FAZ98_05395 [glnL] -> ntrC (phosphorylation)
ntrC => glnA/FAZ98_19180 [glnA]
Nitrogen is linked to FAZ98_05395 [glnL] and FAZ98_00140 [ntrY] (relation type not given)
FAZ98_00140 [ntrY] -> FAZ98_00145 [ntrX] (phosphorylation)
Succinate/(S)-Malate/L-Aspartate is linked to FAZ98_01110 [dctB] (relation type not given)
FAZ98_01110 [dctB] -> FAZ98_01115 [dctD] (phosphorylation)
FAZ98_01115 [dctD] => dctA/FAZ98_18415 [dctA]
FAZ98_01470 [rpoN]/FAZ98_15815 [rpoN] => FAZ98_11300 [pilA]
L-Noradrenaline/L-Adrenaline is linked to FAZ98_33300 [qseC] (relation type not given)
the complex of cheA/FAZ98_18550 [cheA] + FAZ98_18640 [aer] group (FAZ98_18640 [aer], FAZ98_33360 [aer], FAZ98_06710 [tsr], FAZ98_13670 [tsr], FAZ98_16330 [tsr], FAZ98_16585 [tsr], FAZ98_18300 [tsr], FAZ98_18445 [tsr], FAZ98_22260 [tsr], FAZ98_24220 [tsr], FAZ98_24705 [tsr], FAZ98_27655 [tsr], FAZ98_33225 [tsr], FAZ98_34170 [tsr], FAZ98_04830 [mcp], FAZ98_06800 [mcp], FAZ98_16710 [mcp], FAZ98_18255 [mcp], FAZ98_19825 [mcp], FAZ98_20200 [mcp], FAZ98_23295 [mcp], FAZ98_23350 [mcp], FAZ98_25545 [mcp], FAZ98_25550 [mcp], FAZ98_26200 [mcp], FAZ98_34010 [mcp], FAZ98_34390 [mcp]) + cheW/FAZ98_19840 [cheW] -> cheY/FAZ98_13685 [cheY]/FAZ98_18530 [cheY]; cheB/FAZ98_24145 [cheB]; FAZ98_28910 [cheV]/FAZ98_32050 [cheV] (phosphorylation)
cheB/FAZ98_24145 [cheB] -| FAZ98_18640 [aer] group (demethylation)
FAZ98_13665 [cheR]/FAZ98_19830 [cheR]/FAZ98_24140 [cheR] -> FAZ98_18640 [aer] group (methylation)
the complex of FAZ98_32400 [wspA] + FAZ98_32405 [wspB]/FAZ98_32415 [wspD] + FAZ98_32420 [wspE] -> FAZ98_32430 [wspR]; cheB (phosphorylation)
cheB -| FAZ98_32400 [wspA] (demethylation)
FAZ98_32430 [wspR] is linked to 3',5'-Cyclic diGMP (relation type not given)
FAZ98_32410 [wspC] -> FAZ98_32400 [wspA] (methylation)
Oxygen is linked to FAZ98_33500 [fixL] (relation type not given)
FAZ98_00275 [regB] -> FAZ98_00280 [regA] (phosphorylation)
FAZ98_00280 [regA] => FAZ98_00575 [CYC]/FAZ98_03405 [CYC]; petA; FAZ98_12490 [CYTB]; FAZ98_12485 [CYC1]; FAZ98_14710 [cydA]/FAZ98_20660 [cydA]/FAZ98_26485 [cydA]; cydB
3-Hydroxy-palmitic acid methyl ester is linked to FAZ98_28570 [phcS] (relation type not given)
FAZ98_28570 [phcS] -> FAZ98_23925 [phcR] (phosphorylation)
flgM -| FAZ98_13600 [fliA]

[Genes]
phoR (FAZ98_08990): phosphate regulon sensor histidine kinase PhoR [K07636; EC 2.7.13.3]
phoB (FAZ98_08995): phosphate regulon transcriptional regulatory protein PhoB [K07657]
pstS (FAZ98_09020): phosphate ABC transporter substrate-binding protein PstS [K02040]
pstS (FAZ98_26050): phosphate ABC transporter substrate-binding protein PstS [K02040]
pstS (FAZ98_34005): phosphate ABC transporter substrate-binding protein PstS [K02040]
FAZ98_03730: HAMP domain-containing protein [K07638; EC 2.7.13.3]
FAZ98_07155: GHKL domain-containing protein [K07638; EC 2.7.13.3]
FAZ98_15715: HAMP domain-containing protein [K07638; EC 2.7.13.3]
FAZ98_27230: HAMP domain-containing protein [K07638; EC 2.7.13.3]
FAZ98_03725: response regulator [K07659]
ompR (FAZ98_07150): two-component system response regulator OmpR [K07659]
FAZ98_15710: response regulator [K07659]
FAZ98_27235: response regulator [K07659]
FAZ98_27250: response regulator [K07659]
FAZ98_09305: Do family serine endopeptidase [K04771; EC 3.4.21.107]
FAZ98_11185: Do family serine endopeptidase [K04771; EC 3.4.21.107]
FAZ98_14575: HAMP domain-containing protein [K07642; EC 2.7.13.3]
FAZ98_14570: response regulator [K07664]
FAZ98_08365: MdtA/MuxA family multidrug efflux RND transporter periplasmic adaptor subunit [K07799]
FAZ98_28425: efflux RND transporter periplasmic adaptor subunit [K07799]
FAZ98_32325: efflux RND transporter periplasmic adaptor subunit [K07799]
FAZ98_08370: MdtB/MuxB family multidrug efflux RND transporter permease subunit [K07788]
FAZ98_28420: MMPL family transporter [K07788]
FAZ98_32320: MMPL family transporter [K07788]
FAZ98_08375: nodulation protein [K07789]
FAZ98_32315: nodulation protein [K07789]
FAZ98_14580: efflux RND transporter periplasmic adaptor subunit [K18321]
FAZ98_20555: heavy metal sensor histidine kinase [K07644; EC 2.7.13.3]
FAZ98_28450: heavy metal sensor histidine kinase [K07644; EC 2.7.13.3]
FAZ98_20550: heavy metal response regulator transcription factor [K07665]
FAZ98_28455: heavy metal response regulator transcription factor [K07665]
FAZ98_33300: hypothetical protein [K07645; EC 2.7.13.3]
FAZ98_33295: response regulator [K07666]
flhD (FAZ98_13705): flagellar transcriptional regulator FlhD [K02403]
flhD (FAZ98_19740): flagellar transcriptional regulator FlhD [K02403]
flhD (FAZ98_25675): flagellar transcriptional regulator FlhD [K02403]
flhC (FAZ98_13700): flagellar transcriptional regulator FlhC [K02402]
flhC (FAZ98_19735): flagellar transcriptional regulator FlhC [K02402]
flhC (FAZ98_25680): flagellar transcriptional regulator FlhC [K02402]
flhC (FAZ98_27220): flagellar transcriptional regulator FlhC [K02402]
FAZ98_13755: flagellin [K02406]
FAZ98_13600: FliA/WhiG family RNA polymerase sigma factor [K02405]
motA (FAZ98_13695): flagellar motor stator protein MotA [K02556]
motA (FAZ98_34220): flagellar motor stator protein MotA [K02556]
FAZ98_04210: DUF4118 domain-containing protein [K07646; EC 2.7.13.3]
kdpE (FAZ98_04215): two-component system response regulator KdpE [K07667]
kdpA (FAZ98_04195): potassium-transporting ATPase subunit KdpA [K01546]
kdpB (FAZ98_04200): potassium-transporting ATPase subunit KdpB [K01547; EC 7.2.2.6]
kdpC (FAZ98_04205): potassium-transporting ATPase subunit KdpC [K01548]
FAZ98_28330: sensor histidine kinase [K07649; EC 2.7.13.3]
FAZ98_30070: sensor histidine kinase [K07649; EC 2.7.13.3]
FAZ98_28325: response regulator [K07774]
FAZ98_30075: response regulator [K07774]
FAZ98_25285: tripartite tricarboxylate transporter permease [K07793]
FAZ98_25290: tripartite tricarboxylate transporter TctB family protein [K07794]
FAZ98_01280: heme A synthase [K02259; EC 1.17.99.9]
dnaA (FAZ98_00005): chromosomal replication initiator protein DnaA [K02313]
mprF (FAZ98_19370): bifunctional lysylphosphatidylglycerol flippase/synthetase MprF [K14205; EC 2.3.2.3]
FAZ98_15365: CoA ester lyase [K01644; EC 4.1.3.34]
FAZ98_18180: CoA ester lyase [K01644; EC 4.1.3.34]
FAZ98_29280: CoA ester lyase [K01644; EC 4.1.3.34]
FAZ98_29300: malate permease [K11616]
oxlT (FAZ98_19420): oxalate/formate MFS antiporter [K08177]
FAZ98_25270: FAD-binding protein [K00244; EC 1.3.5.1]
FAZ98_25245: succinate dehydrogenase/fumarate reductase iron-sulfur subunit [K00245; EC 1.3.5.1]
FAZ98_25250: succinate dehydrogenase [K00246]
sdhC (FAZ98_25255): succinate dehydrogenase, cytochrome b556 subunit [K00247]
FAZ98_15660: response regulator [K07677; EC 2.7.13.3]
FAZ98_01600: response regulator [K07687]
FAZ98_01605: response regulator [K07687]
FAZ98_01610: response regulator [K07687]
FAZ98_13170: response regulator [K07687]
FAZ98_15655: response regulator [K07687]
FAZ98_00455: response regulator [K07689]
FAZ98_18205: response regulator [K07688]
FAZ98_24250: fatty acid desaturase [K10255; EC 1.14.19.23, 1.14.19.45]
FAZ98_29700: fimbrial major subunit CsuA/B family protein [K27078]
FAZ98_29715: fimbrial major subunit CsuA/B family protein [K27078]
FAZ98_34150: fimbrial major subunit CsuA/B family protein [K27078]
FAZ98_34165: fimbrial major subunit CsuA/B family protein [K27078]
FAZ98_29710: fimbria/pilus periplasmic chaperone [K07346]
FAZ98_34160: fimbria/pilus periplasmic chaperone [K07346]
FAZ98_29705: fimbria/pilus outer membrane usher protein [K07347]
FAZ98_34155: fimbria/pilus outer membrane usher protein [K07347]
FAZ98_00690: Flp family type IVb pilin [K02651]
FAZ98_08120: Flp family type IVb pilin [K02651]
FAZ98_16530: Flp family type IVb pilin [K02651]
cpaB (FAZ98_00680): Flp pilus assembly protein CpaB [K02279]
cpaB (FAZ98_08105): Flp pilus assembly protein CpaB [K02279]
FAZ98_00675: type II and III secretion system protein family protein [K02280]
FAZ98_08100: type II and III secretion system protein family protein [K02280]
FAZ98_00665: AAA family ATPase [K02282]
FAZ98_08095: fimbrial protein [K02282]
FAZ98_00660: CpaF family protein [K02283; EC 7.4.2.8]
FAZ98_08090: CpaF family protein [K02283; EC 7.4.2.8]
FAZ98_00655: pilus assembly protein [K12510]
FAZ98_08085: pilus assembly protein [K12510]
FAZ98_00650: type II secretion system F family protein [K12511]
FAZ98_08080: type II secretion system F family protein [K12511]
FAZ98_08065: hypothetical protein [K27080]
FAZ98_06165: [protein-PII] uridylyltransferase [K00990; EC 2.7.7.59]
glnK (FAZ98_03685): P-II family nitrogen regulator [K04751]
FAZ98_05395: PAS domain-containing sensor histidine kinase [K07708; EC 2.7.13.3]
ntrC (FAZ98_05400): nitrogen regulation protein NR(I) [K07712]
glnA (FAZ98_05390): type I glutamate--ammonia ligase [K01915; EC 6.3.1.2]
FAZ98_19180: glutamine synthetase [K01915; EC 6.3.1.2]
FAZ98_00140: HAMP domain-containing protein [K13598; EC 2.7.13.3]
FAZ98_00145: response regulator [K13599]
FAZ98_09255: response regulator [K07713]
FAZ98_15750: TIGR00366 family protein [K02106]
FAZ98_17450: short-chain fatty acid transporter [K02106]
FAZ98_22245: short-chain fatty acid transporter [K02106]
FAZ98_29295: short-chain fatty acid transporter [K02106]
FAZ98_07260: acetyl-CoA C-acyltransferase [K00626; EC 2.3.1.9]
FAZ98_07285: acetyl-CoA C-acyltransferase [K00626; EC 2.3.1.9]
FAZ98_10190: acetyl-CoA C-acyltransferase [K00626; EC 2.3.1.9]
FAZ98_14495: acetyl-CoA C-acyltransferase [K00626; EC 2.3.1.9]
FAZ98_24380: acetyl-CoA C-acyltransferase [K00626; EC 2.3.1.9]
FAZ98_01110: two-component sensor histidine kinase [K10125; EC 2.7.13.3]
FAZ98_01115: response regulator [K10126]
dctA (FAZ98_01105): C4-dicarboxylate transporter DctA [K11103]
dctA (FAZ98_14405): C4-dicarboxylate transporter DctA [K11103]
FAZ98_18415: cation:dicarboxylase symporter family transporter [K11103]
dctA (FAZ98_25210): C4-dicarboxylate transporter DctA [K11103]
dctA (FAZ98_25240): C4-dicarboxylate transporter DctA [K11103]
dctA (FAZ98_25695): C4-dicarboxylate transporter DctA [K11103]
dctA (FAZ98_33255): C4-dicarboxylate transporter DctA [K11103]
FAZ98_01470: RNA polymerase factor sigma-54 [K03092]
FAZ98_15815: RNA polymerase factor sigma-54 [K03092]
FAZ98_11300: prepilin-type N-terminal cleavage/methylation domain-containing protein [K02650]
FAZ98_13665: chemotaxis protein CheR [K00575; EC 2.1.1.80]
FAZ98_19830: protein-glutamate O-methyltransferase CheR [K00575; EC 2.1.1.80]
FAZ98_24140: protein-glutamate O-methyltransferase CheR [K00575; EC 2.1.1.80]
FAZ98_04830: methyl-accepting chemotaxis protein [K03406]
FAZ98_06800: HAMP domain-containing protein [K03406]
FAZ98_16710: methyl-accepting chemotaxis protein [K03406]
FAZ98_18255: HAMP domain-containing protein [K03406]
FAZ98_19825: PAS domain S-box protein [K03406]
FAZ98_20200: hypothetical protein [K03406]
FAZ98_23295: methyl-accepting chemotaxis protein [K03406]
FAZ98_23350: HAMP domain-containing protein [K03406]
FAZ98_25545: methyl-accepting chemotaxis protein [K03406]
FAZ98_25550: HAMP domain-containing protein [K03406]
FAZ98_26200: hypothetical protein [K03406]
FAZ98_34010: HAMP domain-containing protein [K03406]
FAZ98_34390: HAMP domain-containing protein [K03406]
FAZ98_06710: HAMP domain-containing protein [K05874]
FAZ98_13670: HAMP domain-containing protein [K05874]
FAZ98_16330: HAMP domain-containing protein [K05874]
FAZ98_16585: HAMP domain-containing protein [K05874]
FAZ98_18300: HAMP domain-containing protein [K05874]
FAZ98_18445: HAMP domain-containing protein [K05874]
FAZ98_22260: HAMP domain-containing protein [K05874]
FAZ98_24220: HAMP domain-containing protein [K05874]
FAZ98_24705: HAMP domain-containing protein [K05874]
FAZ98_27655: HAMP domain-containing protein [K05874]
FAZ98_33225: HAMP domain-containing protein [K05874]
FAZ98_34170: HAMP domain-containing protein [K05874]
FAZ98_18640: PAS domain-containing protein [K03776]
FAZ98_33360: PAS domain-containing protein [K03776]
cheW (FAZ98_13675): chemotaxis protein CheW [K03408]
FAZ98_19840: hypothetical protein [K03408]
cheA (FAZ98_13680): chemotaxis protein CheA [K03407; EC 2.7.13.3]
FAZ98_18550: HAMP domain-containing protein [K03407; EC 2.7.13.3]
cheY (FAZ98_13650): chemotaxis protein CheY [K03413]
FAZ98_13685: response regulator [K03413]
FAZ98_18530: response regulator [K03413]
cheB (FAZ98_13655): chemotaxis-specific protein-glutamate methyltransferase CheB [K03412; EC 3.1.1.61, 3.5.1.44]
FAZ98_24145: chemotaxis protein CheB [K03412; EC 3.1.1.61, 3.5.1.44]
FAZ98_28910: response regulator [K03415]
FAZ98_32050: response regulator [K03415]
FAZ98_32410: methyltransferase [K13486]
FAZ98_32400: HAMP domain-containing protein [K13487]
FAZ98_32405: chemotaxis protein CheW [K13488]
FAZ98_32415: chemotaxis protein CheW [K13489]
FAZ98_32420: response regulator [K13490]
cheB (FAZ98_32425): chemotaxis-specific protein-glutamate methyltransferase CheB [K13491; EC 3.1.1.61]
FAZ98_32430: diguanylate cyclase [K11444; EC 2.7.7.65]
FAZ98_28120: GAF domain-containing protein [K11354; EC 2.7.13.3]
FAZ98_34190: GAF domain-containing protein [K11354; EC 2.7.13.3]
FAZ98_29650: DctP family TRAP transporter solute-binding subunit [K11688]
FAZ98_30240: hypothetical protein [K11688]
FAZ98_33320: DctP family TRAP transporter solute-binding subunit [K11688]
FAZ98_30220: TRAP transporter small permease subunit [K11689]
FAZ98_33315: TRAP transporter small permease subunit [K11689]
FAZ98_30225: TRAP transporter large permease subunit [K11690]
FAZ98_33310: TRAP transporter large permease subunit [K11690]
FAZ98_29655: TRAP transporter large permease subunit [K21393]
FAZ98_33500: PAS domain S-box protein [K14986; EC 2.7.13.3]
FAZ98_01940: ATP-binding cassette domain-containing protein [K10004; EC 7.4.2.1]
gltK (FAZ98_01935): glutamate/aspartate ABC transporter permease GltK [K10002]
FAZ98_01930: ABC transporter permease subunit [K10003]
FAZ98_01925: glutamate/aspartate ABC transporter substrate-binding protein [K10001]
FAZ98_19085: cyclic nucleotide-binding domain-containing protein [K10914]
FAZ98_16525: glutaminase [K01425; EC 3.5.1.2]
FAZ98_00275: sensor histidine kinase [K15011; EC 2.7.13.3]
FAZ98_00280: response regulator [K15012]
petA (FAZ98_12495): ubiquinol-cytochrome c reductase iron-sulfur subunit [K00411; EC 7.1.1.8]
FAZ98_12490: cytochrome bc complex cytochrome b subunit [K00412]
FAZ98_12485: cytochrome c1 [K00413]
FAZ98_00575: c-type cytochrome [K08738]
FAZ98_03405: c-type cytochrome [K08738]
FAZ98_14710: cytochrome ubiquinol oxidase subunit I [K00425; EC 7.1.1.7]
FAZ98_20660: cytochrome ubiquinol oxidase subunit I [K00425; EC 7.1.1.7]
FAZ98_26485: cytochrome ubiquinol oxidase subunit I [K00425; EC 7.1.1.7]
cydB (FAZ98_14705): cytochrome d ubiquinol oxidase subunit II [K00426; EC 7.1.1.7]
cydB (FAZ98_20655): cytochrome d ubiquinol oxidase subunit II [K00426; EC 7.1.1.7]
cydB (FAZ98_26490): cytochrome d ubiquinol oxidase subunit II [K00426; EC 7.1.1.7]
FAZ98_06420: TolC family outer membrane protein [K12340]
FAZ98_34410: methyltransferase domain-containing protein [K19620]
FAZ98_28570: two-component sensor histidine kinase [K19621; EC 2.7.13.3]
FAZ98_23925: response regulator [K19622]
FAZ98_02310: sugar transporter [K01991]
FAZ98_02865: sugar transporter [K01991]
FAZ98_11570: sugar ABC transporter substrate-binding protein [K01991]
FAZ98_17020: exopolysaccharide biosynthesis protein [K01991]
FAZ98_05530: low molecular weight phosphotyrosine protein phosphatase [K25307; EC 3.1.3.48]
FAZ98_11565: low molecular weight phosphotyrosine protein phosphatase [K25307; EC 3.1.3.48]
FAZ98_17025: low molecular weight phosphotyrosine protein phosphatase [K25307; EC 3.1.3.48]
FAZ98_02280: polysaccharide biosynthesis tyrosine autokinase [K16692; EC 2.7.10.3]
FAZ98_02870: polysaccharide biosynthesis tyrosine autokinase [K16692; EC 2.7.10.3]
FAZ98_11560: polysaccharide biosynthesis tyrosine autokinase [K16692; EC 2.7.10.3]
FAZ98_17015: polysaccharide biosynthesis tyrosine autokinase [K16692; EC 2.7.10.3]
FAZ98_11555: UDP-N-acetylglucosamine 2-epimerase (non-hydrolyzing) [K01791; EC 5.1.3.14]
FAZ98_26855: UDP-N-acetylglucosamine 2-epimerase (non-hydrolyzing) [K01791; EC 5.1.3.14]
wecC (FAZ98_11550): UDP-N-acetyl-D-mannosamine dehydrogenase [K02472; EC 1.1.1.336]
FAZ98_22275: sigma-70 family RNA polymerase sigma factor [K23514]
FAZ98_22295: sigma-70 family RNA polymerase sigma factor [K23514]
FAZ98_25080: sigma-70 family RNA polymerase sigma factor [K23514]
FAZ98_25130: sigma-70 family RNA polymerase sigma factor [K23514]
FAZ98_28295: sigma-70 family RNA polymerase sigma factor [K23514]
FAZ98_33955: sigma-70 family RNA polymerase sigma factor [K23514]
FAZ98_22280: DUF4880 domain-containing protein [K07165]
FAZ98_22300: DUF4880 domain-containing protein [K07165]
FAZ98_25075: DUF4880 domain-containing protein [K07165]
FAZ98_25125: DUF4880 domain-containing protein [K07165]
FAZ98_25330: hypothetical protein [K07165]
FAZ98_25645: DUF4880 domain-containing protein [K07165]
FAZ98_28300: DUF4880 domain-containing protein [K07165]
FAZ98_33950: DUF4880 domain-containing protein [K07165]
flgM (FAZ98_13580): flagellar biosynthesis anti-sigma factor FlgM [K02398]
